Organism: Mucilaginibacter aquatilis. Proteins placed by automatic annotation (unreviewed entries).

Member: aldose 1-epimerase (EC 5.1.3.3). Genes: GO816_01105 (A0A6I4IPQ1)
  alpha-D-glucose = beta-D-glucose [RHEA:10264]

Pathway: hexose metabolism (carbohydrate metabolism) in Mucilaginibacter aquatilis.
